Pyruvate fermentation to lactate in Halothermothrix orenii H 168

Class: Fermentation. Proteins placed by automatic annotation (unreviewed entries).

Sub-pathway: (S)-lactate from pyruvate
Step 1 of 1: L-lactate dehydrogenase (EC 1.1.1.27). Genes: ldh (Hore_16140, B8CYJ4)
  (S)-lactate + NAD(+) = pyruvate + NADH + H(+) [RHEA:23444]
